Pathway: Ribosome - Haemophilus sp. oral taxon 036
KEGG pathway hay03010
Organism: Haemophilus sp. oral taxon 036 (Prokaryotes > Bacteria > other Gammaproteobacteria > Haemophilus)
The steps and any description are KEGG's general ones. This genome's genes are matched to them by orthology.
Class: Genetic Information Processing > Translation

[Genes]
C3V42_02465: 16S ribosomal RNA [K01977]
C3V42_02660: 16S ribosomal RNA [K01977]
C3V42_04360: 16S ribosomal RNA [K01977]
C3V42_04675: 16S ribosomal RNA [K01977]
C3V42_05205: 16S ribosomal RNA [K01977]
C3V42_07550: 16S ribosomal RNA [K01977]
C3V42_02455: 23S ribosomal RNA [K01980]
C3V42_02650: 23S ribosomal RNA [K01980]
C3V42_04370: 23S ribosomal RNA [K01980]
C3V42_04690: 23S ribosomal RNA [K01980]
C3V42_05220: 23S ribosomal RNA [K01980]
C3V42_07565: 23S ribosomal RNA [K01980]
rrf (C3V42_02450): 5S ribosomal RNA [K01985]
rrf (C3V42_02645): 5S ribosomal RNA [K01985]
rrf (C3V42_04375): 5S ribosomal RNA [K01985]
rrf (C3V42_04380): 5S ribosomal RNA [K01985]
rrf (C3V42_04695): 5S ribosomal RNA [K01985]
rrf (C3V42_05225): 5S ribosomal RNA [K01985]
rrf (C3V42_07570): 5S ribosomal RNA [K01985]
C3V42_01205: 30S ribosomal protein S1 [K02945]
rpsB (C3V42_06060): 30S ribosomal protein S2 [K02967]
C3V42_05065: 30S ribosomal protein S3 [K02982]
C3V42_05155: 30S ribosomal protein S4 [K02986]
rpsE (C3V42_05120): 30S ribosomal protein S5 [K02988]
C3V42_04780: 30S ribosomal protein S6 [K02990]
C3V42_03665: 30S ribosomal protein S7 [K02992]
C3V42_05105: 30S ribosomal protein S8 [K02994]
C3V42_00055: 30S ribosomal protein S9 [K02996]
C3V42_05030: 30S ribosomal protein S10 [K02946]
C3V42_05150: 30S ribosomal protein S11 [K02948]
C3V42_03670: 30S ribosomal protein S12 [K02950]
C3V42_05145: 30S ribosomal protein S13 [K02952]
C3V42_05100: 30S ribosomal protein S14 [K02954]
C3V42_00585: 30S ribosomal protein S15 [K02956]
C3V42_06465: 30S ribosomal protein S16 [K02959]
rpsQ (C3V42_05080): 30S ribosomal protein S17 [K02961]
rpsR (C3V42_04790): 30S ribosomal protein S18 [K02963]
C3V42_05055: 30S ribosomal protein S19 [K02965]
C3V42_05315: 30S ribosomal protein S20 [K02968]
C3V42_04810: 30S ribosomal protein S21 [K02970]
C3V42_04885: 50S ribosomal protein L1 [K02863]
C3V42_05050: 50S ribosomal protein L2 [K02886]
C3V42_05035: 50S ribosomal protein L3 [K02906]
C3V42_05040: 50S ribosomal protein L4 [K02926]
C3V42_05095: 50S ribosomal protein L5 [K02931]
C3V42_05110: 50S ribosomal protein L6 [K02933]
C3V42_04795: 50S ribosomal protein L9 [K02939]
C3V42_03705: 50S ribosomal protein L10 [K02864]
rplK (C3V42_04880): 50S ribosomal protein L11 [K02867]
C3V42_03710: 50S ribosomal protein L7/L12 [K02935]
C3V42_00060: 50S ribosomal protein L13 [K02871]
C3V42_05085: 50S ribosomal protein L14 [K02874]
C3V42_05130: 50S ribosomal protein L15 [K02876]
C3V42_05070: 50S ribosomal protein L16 [K02878]
rplQ (C3V42_05165): 50S ribosomal protein L17 [K02879]
C3V42_05115: 50S ribosomal protein L18 [K02881]
rplS (C3V42_06450): 50S ribosomal protein L19 [K02884]
C3V42_08590: 50S ribosomal protein L20 [K02887]
rplU (C3V42_05545): 50S ribosomal protein L21 [K02888]
rplV (C3V42_05060): 50S ribosomal protein L22 [K02890]
C3V42_05045: 50S ribosomal protein L23 [K02892]
C3V42_05090: 50S ribosomal protein L24 [K02895]
C3V42_07820: 50S ribosomal protein L25 [K02897]
rpmA (C3V42_05550): 50S ribosomal protein L27 [K02899]
C3V42_02225: 50S ribosomal protein L28 [K02902]
C3V42_05075: 50S ribosomal protein L29 [K02904]
C3V42_05125: 50S ribosomal protein L30 [K02907]
rpmE (C3V42_05385): 50S ribosomal protein L31 [K02909]
C3V42_02130: 50S ribosomal protein L32 [K02911]
rpmG (C3V42_02220): 50S ribosomal protein L33 [K02913]
C3V42_02305: 50S ribosomal protein L34 [K02914]
C3V42_08595: 50S ribosomal protein L35 [K02916]
rpmJ (C3V42_05140): 50S ribosomal protein L36 [K02919]
